Protoporphyrin-IX biosynthesis in Rouxiella aceris

Class: Porphyrin-containing compound metabolism. Proteins placed by automatic annotation (unreviewed entries).

Sub-pathway: 5-aminolevulinate from L-glutamyl-tRNA(Glu)
Step 1 of 2: glutamyl-tRNA reductase (EC 1.2.1.70). Genes: hemA (GW590_07275, A0A848MHU2)
  (S)-4-amino-5-oxopentanoate + tRNA(Glu) + NADP(+) = L-glutamyl-tRNA(Glu) + NADPH + H(+) [RHEA:12344]
Step 2 of 2: glutamate-1-semialdehyde 2,1-aminomutase (EC 5.4.3.8). Genes: hemL (GW590_13175, A0A848ML57)
  (S)-4-amino-5-oxopentanoate = 5-aminolevulinate [RHEA:14265]

Sub-pathway: coproporphyrinogen-III from 5-aminolevulinate
Step 1 of 4: porphobilinogen synthase (EC 4.2.1.24). Genes: hemB (GW590_11155, A0A848MJJ6)
  2 5-aminolevulinate = porphobilinogen + 2 H2O + H(+) [RHEA:24064]
Step 2 of 4: hydroxymethylbilane synthase (EC 2.5.1.61). Genes: hemC (GW590_22765, A0A848MML4)
  4 porphobilinogen + H2O = hydroxymethylbilane + 4 NH4(+) [RHEA:13185]
Step 3 of 4: uroporphyrinogen-III synthase (EC 4.2.1.75). Genes: hemD (GW590_22770, A0A848MM76)
  hydroxymethylbilane = uroporphyrinogen III + H2O [RHEA:18965]
Step 4 of 4: uroporphyrinogen decarboxylase (EC 4.1.1.37). Genes: hemE (GW590_23900, A0A848MS54)
  uroporphyrinogen III + 4 H(+) = coproporphyrinogen III + 4 CO2 [RHEA:19865]

Sub-pathway: protoporphyrinogen-IX from coproporphyrinogen-III (AdoMet route)
Step 1 of 1: coproporphyrinogen dehydrogenase (EC 1.3.98.3). Genes: hemN (GW590_21320, A0A848MQP4)
  coproporphyrinogen III + 2 S-adenosyl-L-methionine = protoporphyrinogen IX + 2 5'-deoxyadenosine + 2 L-methionine + 2 CO2 [RHEA:15425]

Sub-pathway: protoporphyrinogen-IX from coproporphyrinogen-III (O2 route)
Step 1 of 1: coproporphyrinogen oxidase (EC 1.3.3.3). Genes: hemF (GW590_20305, A0A848MPD1)
  coproporphyrinogen III + O2 + 2 H(+) = protoporphyrinogen IX + 2 CO2 + 2 H2O [RHEA:18257]

Sub-pathway: protoporphyrin-IX from protoporphyrinogen-IX
Step 1 of 1: protoporphyrinogen IX dehydrogenase (quinone) (EC 1.3.5.3). Genes: hemG (GW590_22430, A0A848MRH7)
  protoporphyrinogen IX + 3 a menaquinone = protoporphyrin IX + 3 a menaquinol [RHEA:27409]
  protoporphyrinogen IX + 3 a quinone = protoporphyrin IX + 3 a quinol [RHEA:65032]
  protoporphyrinogen IX + 3 a ubiquinone = protoporphyrin IX + 3 a ubiquinol [RHEA:63936]
